Organism: Nocardioides daedukensis. Proteins placed by automatic annotation (unreviewed entries).

Sub-pathway: cob(II)yrinate a,c-diamide from precorrin-2 (aerobic route)
Step 9 of 10: hydrogenobyrinic acid a,c-diamide synthase (glutamine-hydrolyzing) (EC 6.3.5.9). Genes: cobB (BJ980_003278, A0A7Y9S1V2)
  hydrogenobyrinate + 2 L-glutamine + 2 ATP + 2 H2O = hydrogenobyrinate a,c-diamide + 2 L-glutamate + 2 ADP + 2 phosphate + 2 H(+) [RHEA:12544]

Sub-pathway: adenosylcobalamin from cob(II)yrinate a,c-diamide
Step 2 of 7: corrinoid adenosyltransferase (EC 2.5.1.17). Genes: BJ980_003521 (A0A7Y9UQF5)
  2 cob(II)yrinate a,c diamide + reduced [electron-transfer flavoprotein] + 2 ATP = 2 adenosylcob(III)yrinate a,c-diamide + 2 triphosphate + oxidized [electron-transfer flavoprotein] + 3 H(+) [RHEA:11528]
  2 cob(II)alamin + reduced [electron-transfer flavoprotein] + 2 ATP = 2 adenosylcob(III)alamin + 2 triphosphate + oxidized [electron-transfer flavoprotein] + 3 H(+) [RHEA:28671]
Step 5 of 7: adenosylcobinamide-phosphate guanylyltransferase (EC 2.7.7.62); adenosylcobinamide kinase (EC 2.7.1.156). Genes: BJ980_000224 (A0A7Y9RXM9)
  adenosylcob(III)inamide phosphate + GTP + H(+) = adenosylcob(III)inamide-GDP + diphosphate [RHEA:22712]
  adenosylcob(III)inamide + GTP = adenosylcob(III)inamide phosphate + GDP + H(+) [RHEA:15765]
  adenosylcob(III)inamide + ATP = adenosylcob(III)inamide phosphate + ADP + H(+) [RHEA:15769]
Step 7 of 7: adenosylcobinamide-GDP ribazoletransferase (EC 2.7.8.26). Genes: cobS (BJ980_000223, A0A7Y9UVI0)
  alpha-ribazole + adenosylcob(III)inamide-GDP = adenosylcob(III)alamin + GMP + H(+) [RHEA:16049]
  alpha-ribazole 5'-phosphate + adenosylcob(III)inamide-GDP = adenosylcob(III)alamin 5'-phosphate + GMP + H(+) [RHEA:23560]

Not placed at a step:
Other members. Genes: cobQ (BJ980_003275, A0A7Y9S110), BJ980_003284 (A0A7Y9S2Z1), BJ980_003276 (A0A7Y9S5D1), cobD (BJ980_003277, A0A7Y9S5X8), BJ980_003281 (A0A7Y9UQ71), BJ980_003282 (A0A7Y9UUA0), BJ980_003283 (A0A7Y9UW34)

Pathway: adenosylcobalamin biosynthesis (cofactor biosynthesis) in Nocardioides daedukensis.
